# Amino sugar and nucleotide sugar metabolism - Ceratitis capitata (Mediterranean fruit fly)
KEGG pathway ccat00520
Organism: Ceratitis capitata (Mediterranean fruit fly) (Eukaryotes > Animals > Insects > Diptera)
Projected from a reference pathway through KEGG orthologs, so not all of it need apply to this organism.
Only part of this genome's gene assignments is listed here.
Class: Metabolism > Glycan biosynthesis and metabolism

[UDP-GlcNAc biosynthesis, eukaryotes, Fru-6P => UDP-GlcNAc (module M00892, complete in this genome)]
(1) D-Fructose 6-phosphate => D-Glucosamine 6-phosphate. L-Glutamine + D-Fructose 6-phosphate <=> L-Glutamate + D-Glucosamine 6-phosphate (R00768, EC 2.6.1.16). Catalysed by glutamine---fructose-6-phosphate transaminase (isomerizing): 101455351, 101462889.
(2) D-Glucosamine 6-phosphate => N-Acetyl-D-glucosamine 6-phosphate. Acetyl-CoA + D-Glucosamine 6-phosphate <=> CoA + N-Acetyl-D-glucosamine 6-phosphate (R02058, EC 2.3.1.4). Catalysed by glucosamine-phosphate N-acetyltransferase: Gnpnat (101458744).
(3) N-Acetyl-D-glucosamine 6-phosphate <=> N-Acetyl-alpha-D-glucosamine 1-phosphate (R08193, EC 5.4.2.3). Catalysed by phosphoacetylglucosamine mutase: nst (101458328).
(4) N-Acetyl-alpha-D-glucosamine 1-phosphate => UDP-N-acetyl-alpha-D-glucosamine. UTP + N-Acetyl-alpha-D-glucosamine 1-phosphate <=> Diphosphate + UDP-N-acetyl-alpha-D-glucosamine (R00416, EC 2.7.7.23). Catalysed by UDP-N-acetylglucosamine/UDP-N-acetylgalactosamine diphosphorylase: mmy (101449323).

[UDP-Glc biosynthesis, Glc => UDP-Glc (module M00549, complete in this genome)]
(1) alpha-D-Glucose => alpha-D-Glucose 6-phosphate. ATP + alpha-D-Glucose <=> ADP + alpha-D-Glucose 6-phosphate (R01786, EC 2.7.1.1). Catalysed by hexokinase: 101460574, 101460894, Hex-A (101461489).
(2) alpha-D-Glucose 6-phosphate <=> D-Glucose 1-phosphate. D-Glucose 1-phosphate <=> alpha-D-Glucose 6-phosphate (R00959, EC 5.4.2.2). Catalysed by phosphoglucomutase: Pgm1 (101449044), 101449565, Pgm2a (101455901).
(3) D-Glucose 1-phosphate <=> UDP-glucose. UTP + D-Glucose 1-phosphate <=> Diphosphate + UDP-glucose (R00289, EC 2.7.7.9). Catalysed by UTP--glucose-1-phosphate uridylyltransferase: UGP (101457374).

[GDP-Man biosynthesis, Man => GDP-Man (module M01015, complete in this genome)]
(1) D-Mannose => D-Mannose 6-phosphate. ATP + D-Mannose <=> ADP + D-Mannose 6-phosphate (R01326, EC 2.7.1.1). Catalysed by hexokinase: 101460574, 101460894, Hex-A.
(2) D-Mannose 6-phosphate <=> D-Mannose 1-phosphate (R01818, EC 5.4.2.8). Catalysed by phosphomannomutase: Pmm2 (101457796).
(3) D-Mannose 1-phosphate <=> GDP-mannose. GTP + D-Mannose 1-phosphate <=> Diphosphate + GDP-mannose (R00885, EC 2.7.7.13). Catalysed by mannose-1-phosphate guanylyltransferase: Gmppa (101451850), Gmppb (101458722).

[UDP-Gal biosynthesis, Gal => UDP-Gal (module M00554, complete in this genome)]
(1) alpha-D-Galactose => alpha-D-Galactose 1-phosphate. ATP + alpha-D-Galactose <=> ADP + alpha-D-Galactose 1-phosphate (R01092, EC 2.7.1.6). Catalysed by galactokinase: 101460493.
(2) alpha-D-Galactose 1-phosphate <=> UDP-alpha-D-galactose. UDP-glucose + alpha-D-Galactose 1-phosphate <=> D-Glucose 1-phosphate + UDP-alpha-D-galactose (R00955, EC 2.7.7.12). Catalysed by UDPglucose--hexose-1-phosphate uridylyltransferase: Galt (101451949).

[UDP-Xyl/L-Ara biosynthesis, UDP-Glc => UDP-Xyl => UDP-L-Ala (module M00997, partly present)]
(1) UDP-glucose => UDP-glucuronate. UDP-glucose + H2O + 2 NAD+ <=> UDP-glucuronate + 2 NADH + 2 H+ (R00286, EC 1.1.1.22). Catalysed by UDPglucose 6-dehydrogenase: sgl (101463291).
(2) UDP-glucuronate => UDP-D-xylose. UDP-glucuronate <=> UDP-D-xylose + CO2 (R01384, EC 4.1.1.35). Catalysed by UDP-glucuronate decarboxylase: Uxs (101454267).
(3) UDP-D-xylose <=> UDP-L-arabinose. Reaction R01473.

[Further reactions]
- N-Acetyl-alpha-D-galactosamine 1-phosphate <=> UDP-N-acetyl-D-galactosamine. UTP + N-Acetyl-alpha-D-galactosamine 1-phosphate <=> Diphosphate + UDP-N-acetyl-D-galactosamine (R10183, EC 2.7.7.83). Catalysed by UDP-N-acetylglucosamine/UDP-N-acetylgalactosamine diphosphorylase: mmy.
- N-Acetyl-D-glucosamine => N-Acetyl-D-glucosamine 6-phosphate. ATP + N-Acetyl-D-glucosamine <=> ADP + N-Acetyl-D-glucosamine 6-phosphate (R01201, EC 2.7.1.59). Catalysed by N-acetylglucosamine kinase: 101456112.
- D-Fructose 6-phosphate <=> D-Mannose 6-phosphate. D-Mannose 6-phosphate <=> D-Fructose 6-phosphate (R00772, EC 5.3.1.8). Catalysed by mannose-6-phosphate isomerase: Mpi (101449866), 105665330.
- UDP-glucose <=> UDP-alpha-D-galactose (R00291, EC 5.1.3.2). Catalysed by UDP-glucose 4-epimerase: Gale (101449163).
- D-Glucosamine 6-phosphate => D-Fructose 6-phosphate. D-Glucosamine 6-phosphate + H2O <=> D-Fructose 6-phosphate + Ammonia (R00765, EC 3.5.99.6). Catalysed by glucosamine-6-phosphate deaminase: Oscillin (101462283).
- UDP-N-acetyl-alpha-D-glucosamine => Chitin. UDP-N-acetyl-alpha-D-glucosamine + Chitin <=> UDP + Chitin (R02335, EC 2.4.1.16). Catalysed by chitin synthase: kkv (101453548), 101458727.
- Chitin => N-Acetyl-D-glucosamine. Chitin + H2O <=> N-Acetyl-D-glucosamine + Chitin (R01206, EC 3.2.1.14). Catalysed by chitinase: 101452379, Cht2 (101453691), 101454599, Cht7 (101454796), 101455945, Cht11 (101460498), 101462007.
- N-Acetyl-D-glucosamine 6-phosphate => D-Glucosamine 6-phosphate. N-Acetyl-D-glucosamine 6-phosphate + H2O <=> D-Glucosamine 6-phosphate + Acetate (R02059, EC 3.5.1.25). Catalysed by N-acetylglucosamine-6-phosphate deacetylase: 101450072.
- D-Glucosamine => D-Glucosamine 6-phosphate. ATP + D-Glucosamine <=> ADP + D-Glucosamine 6-phosphate (R01961, EC 2.7.1.1). Catalysed by hexokinase: 101460574, 101460894, Hex-A.
- Chitin => Chitobiose. Chitin + H2O <=> Chitobiose + Chitin (R02334, EC 3.2.1.14). Catalysed by chitinase: 101452379, Cht2, 101454599, Cht7, 101455945, Cht11, 101462007.
- Chitobiose => N-Acetyl-D-glucosamine. Chitobiose + H2O <=> 2 N-Acetyl-D-glucosamine (R00022, EC 3.2.1.52). Catalysed by hexosaminidase: 101448391, 101451373, Hexo2 (101451962), 101453932.
- alpha-D-Glucose 6-phosphate <=> beta-D-Fructose 6-phosphate (R02740, EC 5.3.1.9). Catalysed by glucose-6-phosphate isomerase: Pgi (101453773).
- alpha-D-Glucose 6-phosphate <=> D-Fructose 6-phosphate (R13199, EC 5.3.1.9). Catalysed by glucose-6-phosphate isomerase: Pgi.
- D-Fructose => D-Fructose 6-phosphate. ATP + D-Fructose <=> ADP + D-Fructose 6-phosphate (R00760, EC 2.7.1.1). Catalysed by hexokinase: 101460574, 101460894, Hex-A.
- N-Acetyl-D-galactosamine => N-Acetyl-alpha-D-galactosamine 1-phosphate. N-Acetyl-D-galactosamine + ATP <=> N-Acetyl-alpha-D-galactosamine 1-phosphate + ADP (R08967, EC 2.7.1.157). Catalysed by N-acetylgalactosamine kinase: Galk (101457008).

[Modules complete in this genome]
- UDP-Glc biosynthesis, Glc => UDP-Glc (M00549)
- UDP-Gal biosynthesis, Gal => UDP-Gal (M00554)
- UDP-GlcNAc biosynthesis, eukaryotes, Fru-6P => UDP-GlcNAc (M00892)
- UDP-GlcNAc biosynthesis, GlcNAc => UDP-GlcNAc (M01003)
- GDP-Man biosynthesis, Man => GDP-Man (M01015)
- GDP-Man biosynthesis, Fru-6P => GDP-Man (M01000)
